# RPS17
Organism: Homo sapiens

Predicted complexes listed under this subunit:
1. RPS17, RPL35 [hu.MAP2]
2. RPS17, RPL10, RPL35 [hu.MAP2]
3. SLC25A5, RPS17, RPL10, RPL29, AAMP [hu.MAP2]